pyrimidine ribonucleosides salvage II

Organism: Brassica rapa ssp. Pekinensis
Source: ChinesecabbageCyc enzyme list, placed on PMN pathways by enzyme name (computationally predicted pathway/genome database)

Reaction steps:
1. H+ + H2O + cytidine => uridine + ammonium (EC 3.5.4.5; CYTIDEAM2-RXN)
   enzyme: cytidine deaminase, encoded by BRAA03G056100.3.5C, BRAA03G056110.3.5C, BRAA05G020440.3.5C, BRAA06G000890.3.5C
2. uridine + H2O => D-ribofuranose + uracil (EC 3.2.2.3; URIDINE-NUCLEOSIDASE-RXN)
   enzyme: uridine nucleosidase, encoded by BRAA03G018870.3.5C, BRAA05G009050.3.5C

Genes (6): BRAA03G056100.3.5C, BRAA03G056110.3.5C, BRAA05G020440.3.5C, BRAA06G000890.3.5C, BRAA03G018870.3.5C, BRAA05G009050.3.5C

Identifier: PWY-6556
Pathway class: Pyrimidine Nucleotide Salvage; Pyrimidine Ribonucleoside Degradation
Part of: superpathway of pyrimidine ribonucleosides salvage
Evidence in the reference record: experimental

Summary (from the reference record of this pathway):
In plants, the pyrimidine nucleoside cytidine is first deaminated by cytidine deaminase to uridine [PMID 10024464, 10469156]. Uridine, also a pyrimidine nucleoside, is hydrolyzed by uridine nucleosidase to free the pyrimidine base uracil by removal of the sugar ribose group [PMID 19293370]. Both uracil and uridine can be scavenged to pyrimidine nucleotide via a salvage pathway. Alternatively, uracil can be further degraded to beta-alanine by releasing NH3 and CO2 in a three step reductive pathway (uracil degradation II (reductive)). Beta-alanine is a precursor of pentothenate and coenzyme A. In contrast, in E. coli and mammals, uridine is converted by uridine phosphorylase to the free uracil base and a phosphorylated ribose (pyrimidine ribonucleosides degradation I).
